Tetrahydrofolate interconversion in Mesembrinibis cayennensis

Class: One-carbon metabolism. Proteins placed by automatic annotation (unreviewed entries).

Member: glycine hydroxymethyltransferase (EC 2.1.2.1). Genes: Shmt1 (MESCAY_R07522, A0A7L0PH91)
  (6R)-5,10-methylene-5,6,7,8-tetrahydrofolate + glycine + H2O = (6S)-5,6,7,8-tetrahydrofolate + L-serine [RHEA:15481]
Member: methylenetetrahydrofolate reductase (NADPH) (EC 1.5.1.53); methylenetetrahydrofolate reductase [NAD(P)H] (EC 1.5.1.20). Genes: Mthfr (MESCAY_R06127, A0A7L0PJ26)
  (6S)-5-methyl-5,6,7,8-tetrahydrofolate + NADP(+) = (6R)-5,10-methylene-5,6,7,8-tetrahydrofolate + NADPH + H(+) [RHEA:19817]
Member: methenyltetrahydrofolate cyclohydrolase (EC 3.5.4.9); formate--tetrahydrofolate ligase (EC 6.3.4.3). Genes: Mthfd1 (MESCAY_R01002, A0A7L0Q3X4)
  (6R)-5,10-methenyltetrahydrofolate + H2O = (6R)-10-formyltetrahydrofolate + H(+) [RHEA:23700]
  (6S)-5,6,7,8-tetrahydrofolate + formate + ATP = (6R)-10-formyltetrahydrofolate + ADP + phosphate [RHEA:20221]
Other members. Genes: Mthfd1l (MESCAY_R05424, A0A7L0P9Y1), Shmt2 (MESCAY_R10878, A0A7L0PR43)
